L-proline biosynthesis in Plasmodium relictum

Class: Amino-acid biosynthesis. Proteins placed by automatic annotation (unreviewed entries).

Sub-pathway: L-glutamate 5-semialdehyde from L-ornithine
Step 1 of 1: ornithine aminotransferase (EC 2.6.1.13). Genes: OAT (PRELSG_1139400, A0A1J1H8S2)
  a 2-oxocarboxylate + L-ornithine = L-glutamate 5-semialdehyde + an L-alpha-amino acid [RHEA:13877]
  L-ornithine + 2-oxoglutarate = L-glutamate 5-semialdehyde + L-glutamate [RHEA:25160]

Sub-pathway: L-proline from L-glutamate 5-semialdehyde
Step 1 of 1: pyrroline-5-carboxylate reductase (EC 1.5.1.2). Genes: PRELSG_1112800 (A0A1J1H756)
  L-proline + NADP(+) = (S)-1-pyrroline-5-carboxylate + NADPH + 2 H(+) [RHEA:14109]
  L-proline + NAD(+) = (S)-1-pyrroline-5-carboxylate + NADH + 2 H(+) [RHEA:14105]
